DUMP biosynthesis in Pontibacter ramchanderi

Class: Pyrimidine metabolism. Proteins placed by automatic annotation (unreviewed entries).

Sub-pathway: dUMP from dCTP (dUTP route)
Step 2 of 2: dUTP diphosphatase (EC 3.6.1.23). Genes: dut (BD749_3467, A0A2N3UA37)
  dUTP + H2O = dUMP + diphosphate + H(+) [RHEA:10248]
